EMBL GEMs Couchioplanes caeruleus subsp caeruleus DSM 43634: Glycine, serine and threonine metabolism
Organism: Couchioplanes caeruleus subsp caeruleus DSM 43634
4 reactions and 2 genes.
The model file names no subsystems; reactions are grouped by the subsystem or pathway that their identifiers have in BiGG, VMH, KEGG or MetaCyc, so a group may be only a fragment of its pathway.

reaction | equation | compartment | EC | gene rule | PMID
BETALDHx: Betaine-aldehyde dehydrogenase | Betaine aldehyde + H2O + NAD+ → Glycine betaine + 2 H+ + NADH | cytosol | 1.2.1.8 | WP_071807016.1 | -
BHMT: Betaine-homocysteine S-methyltransferase | Glycine betaine + L-Homocysteine → L-Methionine + N,N-Dimethylglycine | cytosol | 2.1.1.5 | - | -
DMGDH | FAD + H2O + N,N-Dimethylglycine ⇌ FADH2 + Formaldehyde + Sarcosine | cytosol | - | - | -
GCCa: Glycine-cleavage complex | Glycine + H+ + Lipoylprotein → CO2 + S Aminomethyldihydrolipoylprotein | cytosol | 1.4.4.2 | WP_071803410.1 | -

Genes: WP_071807016.1, WP_071803410.1